ADP-L-glycero-beta-D-manno-heptose biosynthesis in Ventosimonas gracilis

Class: Nucleotide-sugar biosynthesis. Proteins placed by automatic annotation (unreviewed entries).

Sub-pathway: ADP-L-glycero-beta-D-manno-heptose from D-glycero-beta-D-manno-heptose 7-phosphate
Step 1 of 4: D-glycero-beta-D-manno-heptose-7-phosphate kinase (EC 2.7.1.167); D-glycero-beta-D-manno-heptose 1-phosphate adenylyltransferase (EC 2.7.7.70). Genes: hldE (AXE65_10370, A0A139SWX1)
  D-glycero-beta-D-manno-heptose 7-phosphate + ATP = D-glycero-beta-D-manno-heptose 1,7-bisphosphate + ADP + H(+) [RHEA:27473]
  D-glycero-beta-D-manno-heptose 1-phosphate + ATP + H(+) = ADP-D-glycero-beta-D-manno-heptose + diphosphate [RHEA:27465]
